# Biotin metabolism - Candidatus Nitrososphaera gargensis
KEGG pathway nga00780
Organism: Candidatus Nitrososphaera gargensis (Prokaryotes > Archaea > Nitrososphaerota > Nitrososphaera)
Derived from the reference map by orthology, which does not show that the pathway is active here.
Class: Metabolism > Metabolism of cofactors and vitamins

Biotin (vitamin H or vitamin B7) is the essential cofactor of biotin-dependent carboxylases, such as pyruvate carboxylase and acetyl-CoA carboxylase. Mammals cannot synthesize biotin, while in bacteria, fungi, and plants it is synthesized from pimelate thioester through different pathways. In E. coli and many organisms, pimelate thioester is derived from malonyl-ACP. The pathway starts with the methylation to malonyl-ACP methyl ester, followed by the fatty acid chain elongation cycle to form pimeloyl-ACP methyl ester, which is then demethylated to form pimeloyl-ACP. Pimeloyl-ACP is converted to biotin through the final four steps in the biotin bicyclic ring assembly, which are conserved among biotin-producing organisms. In B. subtilis, biotin is derived from pimeloyl-ACP formed by oxidative cleavage of long-chain acyl-ACPs. Some bacteria synthesize biotin from pimeloyl-CoA derived from pimelate. Biotin is covalently attached to biotin-dependent carboxylase by biotin protein ligase, also known as holocarboxylase synthase in mammals, to form an active holocarboxylase. After degradation of the biotinylated carboxylase into biocytin, it is further degraded by biotinidase to release free biotin, which is recycled in holocarboxylase synthesis. Biotin is catabolized by beta-oxidation of the valeric acid side chain or oxidation of sulfur in the heterocyclic ring.

Biotin biosynthesis, pimeloyl-ACP/CoA => biotin (module M00123, partly present):
Step 1: Pimeloyl-[acyl-carrier protein] => 8-Amino-7-oxononanoate. Reaction R10124. No gene is listed for this step.
Step 2: New starting compound: Pimeloyl-CoA => 8-Amino-7-oxononanoate. Reaction R03210. No gene is listed for this step.
Step 3: 8-Amino-7-oxononanoate => 7,8-Diaminononanoate. S-Adenosyl-L-methionine + 8-Amino-7-oxononanoate <=> S-Adenosyl-4-methylthio-2-oxobutanoate + 7,8-Diaminononanoate (R03231, EC 2.6.1.62). Catalysed by adenosylmethionine---8-amino-7-oxononanoate aminotransferase: bioA (Ngar_c17550).
Step 4: 7,8-Diaminononanoate => Dethiobiotin. ATP + 7,8-Diaminononanoate + CO2 <=> ADP + Orthophosphate + Dethiobiotin (R03182, EC 6.3.3.3). Catalysed by dethiobiotin synthetase: bioD (Ngar_c17540).
Step 5: Dethiobiotin => Biotin. Dethiobiotin + Sulfur donor + 2 S-Adenosyl-L-methionine + 2 e- + 2 H+ <=> Biotin + 2 L-Methionine + 2 5'-Deoxyadenosine (R01078, EC 2.8.1.6). Catalysed by biotin synthase: bioB (Ngar_c17570).

Further reactions:
* 3-Ketoglutaryl-[acp] methyl ester => 3-Hydroxyglutaryl-[acp] methyl ester. 3-Ketoglutaryl-[acp] methyl ester + NADPH + H+ <=> 3-Hydroxyglutaryl-[acp] methyl ester + NADP+ (R10116, EC 1.1.1.100). Catalysed by 3-oxoacyl-[acyl-carrier protein] reductase: Ngar_c11430, fabG2 (Ngar_c18080).
* 3-Ketopimeloyl-[acp] methyl ester => 3-Hydroxypimeloyl-[acp] methyl ester. 3-Ketopimeloyl-[acp] methyl ester + NADPH + H+ <=> 3-Hydroxypimeloyl-[acp] methyl ester + NADP+ (R10120, EC 1.1.1.100). Catalysed by 3-oxoacyl-[acyl-carrier protein] reductase: Ngar_c11430, fabG2.
* 8-Amino-7-(carboxyamino)nonanoate => Dethiobiotin. 8-Amino-7-(carboxyamino)nonanoate + ATP <=> Dethiobiotin + ADP + Orthophosphate (R12934, EC 6.3.3.3). Catalysed by dethiobiotin synthetase: bioD.
* Biotin => Biotinyl-5'-AMP. ATP + Biotin <=> Diphosphate + Biotinyl-5'-AMP (R01074, EC 6.3.4.15). Catalysed by BirA family transcriptional regulator, biotin operon repressor / biotin---[acetyl-CoA-carboxylase] ligase: birA (Ngar_c15990).
* Biotinyl-5'-AMP => Holo-[carboxylase]. Biotinyl-5'-AMP + Apo-[carboxylase] <=> AMP + Holo-[carboxylase] (R05145, EC 6.3.4.15). Catalysed by BirA family transcriptional regulator, biotin operon repressor / biotin---[acetyl-CoA-carboxylase] ligase: birA.
